A KEGG organism pathway
Organism: Cryptococcus bacillisporus (Eukaryotes > Fungi > Basidiomycetes > Tremellomycetes)
Genes are placed on KEGG's reference pathway by orthology. The organism may not use every step.

Genes:
I312_103454 (91983499): dihydrofolate reductase [K00287; EC 1.5.1.3]
I312_103394 (91983439): homocysteine S-methyltransferase [K00547; EC 2.1.1.10]
I312_100127 (91980175): thymidylate synthase [K00560; EC 2.1.1.45]
I312_100037 (91980085): glycine hydroxymethyltransferase [K00600; EC 2.1.2.1]
I312_102171 (91982219): folylpolyglutamate synthase [K01930; EC 6.3.2.17]
I312_101162 (91981210): 5-formyltetrahydrofolate cyclo-ligase [K01934; EC 6.3.3.2]
I312_100890 (91980938): ATP-binding cassette, subfamily C (CFTR/MRP), member 1 [K05665; EC 7.6.2.3]
I312_102274 (91982322): ATP-binding cassette, subfamily C (CFTR/MRP), member 1 [K05665; EC 7.6.2.3]
I312_104157 (91984202): ATP-binding cassette, subfamily G (WHITE), member 2 [K05681]
I312_100637 (91980685): methylenetetrahydrofolate reductase (NADPH) [K25004; EC 1.5.1.53]
I312_100953 (91981001): methylenetetrahydrofolate reductase (NADPH) [K25004; EC 1.5.1.53]

This pathway is Folate transport and metabolism - Cryptococcus bacillisporus.
KEGG pathway cbas04981
Class: Organismal Systems > Digestive system
